Photosynthesis > photophosphorylation > ATP synthase complex > peripheral CF1 subcomplex > subunit beta
Lupinus albus, MapMan bin assignment (PLAZA 5.0)

Identifier: 1.1.9.2.2
Parent bin: Photosynthesis > photophosphorylation > ATP synthase complex > peripheral CF1 subcomplex

Genes assigned to this bin (1):
- Lalb_Chr25g0281551
